Clusters of the STRING functional association network
Organism: Triticum urartu

Mixed, incl. Dehydrin, and Domain of unknown function (DUF569): TRIUR3_14060, TRIUR3_19179, T1ND60_TRIUA, T1NUY6_TRIUA, T1NWQ7_TRIUA
Mixed, incl. Defense response to Gram-negative bacterium, and U1-like zinc finger: TRIUR3_00102, TRIUR3_16169, TRIUR3_04210, TRIUR3_30972, TRIUR3_15423, TRIUR3_03260, TRIUR3_02490, TRIUR3_19075, TRIUR3_13216, TRIUR3_34460, TRIUR3_06297, TRIUR3_04333, TRIUR3_33954, TRIUR3_03241, TRIUR3_02828, TRIUR3_30283, T1LNN5_TRIUA, T1LTB2_TRIUA, T1M7B9_TRIUA, T1M862_TRIUA
Mostly uncharacterized, incl. U1-like zinc finger, and Wall-associated receptor kinase, C-terminal: TRIUR3_16169, TRIUR3_30972, TRIUR3_15423, TRIUR3_02490, TRIUR3_19075, TRIUR3_13216, TRIUR3_33954, TRIUR3_02828, TRIUR3_30283, T1LNN5_TRIUA, T1M7B9_TRIUA, T1M862_TRIUA
Mixed, incl. Wall-associated receptor kinase, C-terminal, and Defense response to Gram-negative bacterium: TRIUR3_15423, TRIUR3_02490, TRIUR3_33954, TRIUR3_02828, T1LNN5_TRIUA, T1M862_TRIUA
mTERF, and Photomorphogenesis: TRIUR3_16169, TRIUR3_30972, TRIUR3_13216, TRIUR3_30283, T1M7B9_TRIUA
Ethylene-responsive protein kinase Le-CTR1, and Leucine-rich repeat-containing N-terminal, plant-type: TRIUR3_00830, TRIUR3_27788, T1L838_TRIUA, T1M301_TRIUA, T1MBB7_TRIUA
Mostly uncharacterized, incl. Protein of unknown function DUF2921, and Response to symbiotic fungus: TRIUR3_29288, TRIUR3_08222, TRIUR3_13058, TRIUR3_06178, TRIUR3_19004, TRIUR3_23560, TRIUR3_24555, TRIUR3_18930, TRIUR3_25074, TRIUR3_17248, TRIUR3_16735, TRIUR3_24496, TRIUR3_03917, TRIUR3_05455, TRIUR3_07109, TRIUR3_11133, TRIUR3_20931, TRIUR3_00825, TRIUR3_05699, TRIUR3_17847, TRIUR3_00748, TRIUR3_28561, TRIUR3_06853, TRIUR3_09578, TRIUR3_05419, TRIUR3_15921, TRIUR3_31967, TRIUR3_32560, TRIUR3_31419, TRIUR3_27745, TRIUR3_00260, T1L991_TRIUA, T1LIP0_TRIUA, T1LIP1_TRIUA, T1LN69_TRIUA, T1LQP1_TRIUA, T1LQW6_TRIUA, T1M641_TRIUA, T1NQ86_TRIUA
Mostly uncharacterized, incl. Protein of unknown function DUF2921, and Response to symbiotic fungus: TRIUR3_29288, TRIUR3_08222, TRIUR3_13058, TRIUR3_06178, TRIUR3_19004, TRIUR3_23560, TRIUR3_24555, TRIUR3_18930, TRIUR3_25074, TRIUR3_17248, TRIUR3_16735, TRIUR3_05455, TRIUR3_07109, TRIUR3_11133, TRIUR3_20931, TRIUR3_00825, TRIUR3_05699, TRIUR3_17847, TRIUR3_28561, TRIUR3_06853, TRIUR3_09578, TRIUR3_05419, TRIUR3_15921, TRIUR3_31967, TRIUR3_31419, TRIUR3_27745, TRIUR3_00260, T1L991_TRIUA, T1LIP1_TRIUA, T1LN69_TRIUA, T1LQP1_TRIUA, T1LQW6_TRIUA, T1M641_TRIUA, T1NQ86_TRIUA
Mostly uncharacterized, incl. Protein of unknown function DUF2921, and Response to symbiotic fungus: TRIUR3_29288, TRIUR3_13058, TRIUR3_06178, TRIUR3_19004, TRIUR3_23560, TRIUR3_18930, TRIUR3_25074, TRIUR3_17248, TRIUR3_05455, TRIUR3_07109, TRIUR3_11133, TRIUR3_20931, TRIUR3_00825, TRIUR3_05699, TRIUR3_17847, TRIUR3_28561, TRIUR3_06853, TRIUR3_15921, TRIUR3_31419, TRIUR3_27745, TRIUR3_00260, T1LN69_TRIUA, T1M641_TRIUA, T1NQ86_TRIUA
Mostly uncharacterized, incl. Response to symbiotic fungus, and Chaperonin-like RbcX: TRIUR3_29288, TRIUR3_06178, TRIUR3_19004, TRIUR3_23560, TRIUR3_18930, TRIUR3_25074, TRIUR3_17248, TRIUR3_11133, TRIUR3_20931, TRIUR3_00825, TRIUR3_17847, TRIUR3_28561, TRIUR3_06853, TRIUR3_15921, TRIUR3_31419, T1M641_TRIUA, T1NQ86_TRIUA
Mostly uncharacterized, incl. Chaperonin-like RbcX, and Senescence regulator S40: TRIUR3_29288, TRIUR3_06178, TRIUR3_19004, TRIUR3_23560, TRIUR3_17248, TRIUR3_11133, TRIUR3_20931, TRIUR3_28561, TRIUR3_06853, TRIUR3_15921, TRIUR3_31419, T1M641_TRIUA
Mixed, incl. Quinoprotein amine dehydrogenase, beta chain-like, and Regulation of protein targeting: TRIUR3_29288, TRIUR3_17248, TRIUR3_11133, TRIUR3_20931, TRIUR3_28561, TRIUR3_15921
Mixed, incl. F-box associated, and Response to symbiotic fungus: TRIUR3_18930, TRIUR3_25074, TRIUR3_00825, TRIUR3_17847, T1NQ86_TRIUA
Mixed, incl. Protein of unknown function DUF2921, and Remorin, C-terminal: TRIUR3_05455, TRIUR3_05699, TRIUR3_27745, TRIUR3_00260, T1LN69_TRIUA
Mixed, incl. Protein of unknown function DUF2921, and PLAT/LH2 domain: TRIUR3_08222, TRIUR3_24555, TRIUR3_16735, TRIUR3_09578, TRIUR3_05419, TRIUR3_31967, T1L991_TRIUA, T1LIP1_TRIUA, T1LQP1_TRIUA, T1LQW6_TRIUA
Mixed, incl. PLAT/LH2 domain, and Protein of unknown function DUF2921: TRIUR3_08222, TRIUR3_24555, TRIUR3_16735, T1L991_TRIUA, T1LQP1_TRIUA
Terpene synthase family, metal binding domain: TRIUR3_26772, TRIUR3_19384, TRIUR3_28553, TRIUR3_08406, TRIUR3_23816, TRIUR3_02179, TRIUR3_22072, TRIUR3_08405, TRIUR3_05923, TRIUR3_28303, TRIUR3_18672, TRIUR3_31796, TRIUR3_01776, TRIUR3_32018, TRIUR3_28276, TRIUR3_31818, T1LKY8_TRIUA, T1LTV1_TRIUA, T1LTZ5_TRIUA, T1LWQ7_TRIUA, T1M1U8_TRIUA, T1MBF2_TRIUA, T1MJN0_TRIUA, T1MMH9_TRIUA, T1MZ58_TRIUA, T1NEF9_TRIUA, T1NGE3_TRIUA, T1NKL1_TRIUA, T1NLL4_TRIUA, T1NVY2_TRIUA
Terpene synthase family, metal binding domain: TRIUR3_19384, TRIUR3_28553, TRIUR3_08406, TRIUR3_23816, TRIUR3_02179, TRIUR3_22072, TRIUR3_08405, TRIUR3_05923, TRIUR3_18672, TRIUR3_28276, TRIUR3_31818, T1LKY8_TRIUA, T1LTZ5_TRIUA, T1LWQ7_TRIUA, T1M1U8_TRIUA, T1MBF2_TRIUA, T1MJN0_TRIUA, T1MMH9_TRIUA, T1MZ58_TRIUA, T1NGE3_TRIUA, T1NLL4_TRIUA
Terpene synthase family, metal binding domain: TRIUR3_19384, TRIUR3_28553, TRIUR3_08406, TRIUR3_23816, TRIUR3_02179, TRIUR3_22072, TRIUR3_08405, TRIUR3_18672, TRIUR3_28276, TRIUR3_31818, T1LTZ5_TRIUA, T1LWQ7_TRIUA, T1MJN0_TRIUA, T1MZ58_TRIUA, T1NLL4_TRIUA
Terpene synthase activity: TRIUR3_28553, TRIUR3_08406, TRIUR3_22072, TRIUR3_18672, T1LWQ7_TRIUA, T1MJN0_TRIUA, T1MZ58_TRIUA, T1NLL4_TRIUA
Monoterpenoid biosynthesis, and Sesquiterpenoid and triterpenoid biosynthesis: TRIUR3_05923, T1LKY8_TRIUA, T1M1U8_TRIUA, T1MBF2_TRIUA, T1MMH9_TRIUA, T1NGE3_TRIUA
Terpene cyclases, class 1, plant, and Protein of unknown function DUF1677, plant: TRIUR3_26772, TRIUR3_28303, TRIUR3_31796, TRIUR3_32018, T1LTV1_TRIUA
Mixed, incl. Dirigent-like protein, and SAM domain (Sterile alpha motif): TRIUR3_12732, TRIUR3_21239, TRIUR3_09731, TRIUR3_30180, TRIUR3_18963, TRIUR3_33466, TRIUR3_31867, TRIUR3_32021, TRIUR3_25223, TRIUR3_03221, TRIUR3_20714, TRIUR3_27983, TRIUR3_27427, TRIUR3_30141, T1LUM2_TRIUA, T1MUE9_TRIUA, T1N982_TRIUA, T1NBJ2_TRIUA, T1NW13_TRIUA
Mostly uncharacterized, incl. SAM domain (Sterile alpha motif), and Trihelix transcription factor ASIL1/2-like: TRIUR3_21239, TRIUR3_09731, TRIUR3_18963, TRIUR3_33466, TRIUR3_31867, TRIUR3_32021, TRIUR3_25223, TRIUR3_03221, TRIUR3_20714, TRIUR3_27983, TRIUR3_30141, T1MUE9_TRIUA, T1N982_TRIUA, T1NBJ2_TRIUA
Mixed, incl. Trihelix transcription factor ASIL1/2-like, and Regulation of protein targeting: TRIUR3_09731, TRIUR3_33466, TRIUR3_31867, TRIUR3_32021, TRIUR3_25223, TRIUR3_03221, T1N982_TRIUA, T1NBJ2_TRIUA
Mixed, incl. Rejection of pollen from other species, and Malectin-like domain: TRIUR3_12556, TRIUR3_02693, T1LRT4_TRIUA, T1M4J2_TRIUA, T1N4J2_TRIUA
Mixed, incl. Galactolipase activity, and mTERF: TRIUR3_27490, TRIUR3_34755, TRIUR3_00606, TRIUR3_06856, TRIUR3_21393, TRIUR3_24451, TRIUR3_09652, TRIUR3_34953, T1LK09_TRIUA, T1MNT6_TRIUA
Mixed, incl. mTERF, and Serine carboxypeptidase: TRIUR3_27490, TRIUR3_06856, TRIUR3_09652, T1LK09_TRIUA, T1MNT6_TRIUA
Mixed, incl. Non-specific lipid-transfer protein-like, and indole-3-acetate beta-glucosyltransferase activity: TRIUR3_28913, TRIUR3_13751, TRIUR3_29158, TRIUR3_30572, TRIUR3_15065, TRIUR3_07685, TRIUR3_01108, TRIUR3_14429, TRIUR3_15371, TRIUR3_23075, TRIUR3_17667, TRIUR3_29537, TRIUR3_04785, T1L9I9_TRIUA, T1LFK0_TRIUA, T1MJ07_TRIUA, T1ML73_TRIUA, T1MSI2_TRIUA, T1N488_TRIUA, T1N6J2_TRIUA
Mixed, incl. indole-3-acetate beta-glucosyltransferase activity, and Probable lipid transfer: TRIUR3_30572, TRIUR3_01108, TRIUR3_15371, T1L9I9_TRIUA, T1MSI2_TRIUA, T1N488_TRIUA
Mixed, incl. Probable lipid transfer, and Non-specific lipid-transfer protein-like: TRIUR3_13751, TRIUR3_29158, TRIUR3_23075, TRIUR3_29537, T1ML73_TRIUA, T1N6J2_TRIUA
Mixed, incl. Oxidoreductase activity, acting on paired donors, with incorporation or reduction of molecular oxygen, with 2-oxoglutarate as one donor, and the other dehydrogenated, and Dirigent-like protein: TRIUR3_27761, TRIUR3_07795, TRIUR3_35085, TRIUR3_18433, TRIUR3_24061, TRIUR3_05609, TRIUR3_34707, TRIUR3_05512, TRIUR3_10761, TRIUR3_00407, TRIUR3_24406, TRIUR3_12768, TRIUR3_07796, TRIUR3_26787, TRIUR3_21674, TRIUR3_11440, T1LLH6_TRIUA, T1LUM3_TRIUA, T1LYZ5_TRIUA, T1MG11_TRIUA, T1MYW9_TRIUA, T1NLB8_TRIUA
Mixed, incl. Oxidoreductase activity, acting on paired donors, with incorporation or reduction of molecular oxygen, with 2-oxoglutarate as one donor, and the other dehydrogenated, and Dirigent-like protein: TRIUR3_27761, TRIUR3_07795, TRIUR3_35085, TRIUR3_24061, TRIUR3_05512, TRIUR3_00407, TRIUR3_12768, TRIUR3_21674, T1LLH6_TRIUA, T1LUM3_TRIUA, T1MG11_TRIUA, T1MYW9_TRIUA
Mixed, incl. Oxidoreductase activity, acting on paired donors, with incorporation or reduction of molecular oxygen, with 2-oxoglutarate as one donor, and the other dehydrogenated, and Benzoxazinoid biosynthesis: TRIUR3_27761, TRIUR3_00407, TRIUR3_12768, TRIUR3_21674, T1LLH6_TRIUA, T1LUM3_TRIUA
Mixed, incl. Coumarin metabolic process, and F-box-like: TRIUR3_18433, TRIUR3_05609, TRIUR3_34707, TRIUR3_24406, TRIUR3_07796, TRIUR3_26787, TRIUR3_11440
Mixed, incl. Virus X resistance protein-like, coiled-coil domain, and LURP-one-related: TRIUR3_04460, TRIUR3_25861, TRIUR3_32982, TRIUR3_22802, TRIUR3_15250, TRIUR3_09491, TRIUR3_00857, TRIUR3_07642, TRIUR3_11444, TRIUR3_23393, TRIUR3_14703, TRIUR3_22165, TRIUR3_23723, TRIUR3_03620, TRIUR3_01790, TRIUR3_34221, TRIUR3_15439, TRIUR3_12921, TRIUR3_01610, TRIUR3_21398, TRIUR3_12908, TRIUR3_18861, TRIUR3_07431, TRIUR3_16953, TRIUR3_18396, TRIUR3_25643, TRIUR3_13082, T1LE28_TRIUA, T1LWR1_TRIUA, T1M6I8_TRIUA, T1MDA5_TRIUA, T1MHR3_TRIUA, T1N7V6_TRIUA, T1NAU7_TRIUA, T1NHU0_TRIUA
Mostly uncharacterized, incl. Mannose binding, and LURP-one-related: TRIUR3_04460, TRIUR3_25861, TRIUR3_22802, TRIUR3_15250, TRIUR3_07642, TRIUR3_11444, TRIUR3_23393, TRIUR3_14703, TRIUR3_22165, TRIUR3_23723, TRIUR3_15439, TRIUR3_01610, TRIUR3_21398, TRIUR3_12908, TRIUR3_18861, TRIUR3_07431, TRIUR3_16953, TRIUR3_25643, TRIUR3_13082, T1LE28_TRIUA, T1LWR1_TRIUA, T1M6I8_TRIUA, T1MDA5_TRIUA, T1MHR3_TRIUA, T1N7V6_TRIUA, T1NHU0_TRIUA
Mixed, incl. TPX2, and FLC EXPRESSOR/FLX-like: TRIUR3_04460, TRIUR3_25861, TRIUR3_07642, TRIUR3_11444, TRIUR3_01610, TRIUR3_18861, T1LE28_TRIUA, T1LWR1_TRIUA, T1M6I8_TRIUA, T1NHU0_TRIUA
Mixed, incl. mTERF, and Mannose binding: TRIUR3_04460, TRIUR3_25861, TRIUR3_01610, T1M6I8_TRIUA, T1NHU0_TRIUA
Mixed, incl. TPX2, and FLC EXPRESSOR/FLX-like: TRIUR3_07642, TRIUR3_11444, TRIUR3_18861, T1LE28_TRIUA, T1LWR1_TRIUA
